Pathway: Nitrogen metabolism - Psychrobacillus glaciei
KEGG pathway psyo00910
Organism: Psychrobacillus glaciei (Prokaryotes > Bacteria > Bacilli > Psychrobacillus)
Genes are placed on KEGG's reference pathway by orthology. The organism may not use every step.
Class: Metabolism > Energy metabolism

The biological process of the nitrogen cycle is a complex interplay among many microorganisms catalyzing different reactions, where nitrogen is found in various oxidation states ranging from +5 in nitrate to -3 in ammonia. The core nitrogen cycle involves four reduction pathways and two oxidation pathways. Nitrogen fixation is the process of reducing atmospheric molecular nitrogen to ammonia, a biologically useful reduced form incorporated into amino acids and other vital compounds. The ability of fixing atmospheric nitrogen by the nitrogenase enzyme complex is present in restricted prokaryotes (diazotrophs). The other reduction pathways are assimilatory nitrate reduction and dissimilatory nitrate reduction both for conversion to ammonia, and denitrification. Denitrification is a respiration in which nitrate or nitrite is reduced as a terminal electron acceptor under low oxygen or anoxic conditions, producing gaseous nitrogen compounds (N2, NO and N2O) to the atmosphere. The two oxidation pathways are nitrification and anaerobic ammonium oxidation (anammox). Nitrification is the oxidation of ammonia (NH3) with oxygen into nitrite followed by the oxidation of nitrite into nitrate. The first step is performed by ammonia-oxidizing microorganisms (e.g., Nitrosomonas and Nitrosococcus) and the second step by nitrite-oxidizing microorganisms (e.g., Nitrobacter). Anammox is a biochemical process of oxidizing ammonium (NH4+) into dinitrogen gas (N2) using nitrite as an electron acceptor. It occurs in the anammoxosome, a membrane bound compartment inside the cytoplasm, of anammox bacteria (e.g., Planctomycetes).

Reactions
* Carbamoyl phosphate => Carbamate. ATP + Carbamate <=> ADP + Carbamoyl phosphate (R01395, EC 2.7.2.2). Catalysed by carbamate kinase: arcC (PB01_16815).
* Ammonia => L-Glutamine. ATP + L-Glutamate + Ammonia <=> ADP + Orthophosphate + L-Glutamine (R00253, EC 6.3.1.2). Catalysed by glutamine synthetase: glnA (PB01_07145), glnA (PB01_09385).
* L-Glutamate <=> Ammonia. L-Glutamate + NAD+ + H2O <=> 2-Oxoglutarate + Ammonia + NADH + H+ (R00243, EC 1.4.1.2). Catalysed by glutamate dehydrogenase: PB01_13690.
* L-Glutamate <=> Ammonia. L-Glutamate + NADP+ + H2O <=> 2-Oxoglutarate + Ammonia + NADPH + H+ (R00248, EC 1.4.1.4). Catalysed by glutamate dehydrogenase (NADP+): PB01_04445.
* CO2 => HCO3-. HCO3- + H+ <=> CO2 + H2O (R10092, EC 4.2.1.1). Catalysed by carbonic anhydrase: PB01_16120.
* 2-Nitropropane => Nitrite. Ethylnitronate + Oxygen + Reduced FMN <=> Acetaldehyde + Nitrite + FMN + H2O (R00025, EC 1.13.12.16). Catalysed by nitronate monooxygenase: PB01_12835.

Compounds on the reference map, across all species
Oxygen; CO2; Ammonia; L-Glutamate; Formate; L-Glutamine; Nitrite; Carbamoyl phosphate; Hydroxylamine; Nitrate; HCO3-; Formamide; Nitric oxide; Nitrogen; Nitrile; Nitrous oxide; Cyanate; Carbamate; Hydrazine; Nitroalkane

Related pathways
* Arginine biosynthesis; Alanine, aspartate and glutamate metabolism; Cyanoamino acid metabolism; Glyoxylate and dicarboxylate metabolism; Methane metabolism; Other carbon fixation pathways
